Organism: Solanum lycopersicum
Source: MapMan bin assignment (MapMan store resource 539)

Genes assigned to this bin (1):
- LOC101260264 (protein S-acyltransferase 18)

MapMan bin: Protein modification > lipidation > Cys-linked S-acylation > group-C protein S-acyltransferase activities > protein S-acyltransferase (PAT18)
Identifier: 18.3.3.3.1
Parent bin: Protein modification > lipidation > Cys-linked S-acylation > group-C protein S-acyltransferase activities
